One subsystem of EMBL GEMs Croceitalea dokdonensis DOKDO 023, a genome-scale metabolic model of Croceitalea dokdonensis DOKDO 023: 5 reactions and 4 genes.
The model file names no subsystems; reactions are grouped by the subsystem or pathway that their identifiers have in BiGG, VMH, KEGG or MetaCyc, so a group may be only a fragment of its pathway.

1. Glucan hydrolysis by beta-1,4- and beta-1,3 glucosidase
   3 H2O + Beta-1,3/1,4-glucan (Barley, n=4, Glc beta1->3,4 Glc) → 4 D-Glucose  (cytosol)
   Genes: WP_054559044.1 or WP_054560282.1 or WP_083467629.1

2. Glucan hydrolysis by beta-1,4- and beta-1,3 glucosidase
   5 H2O + Beta-1,3/1,4-glucan (Barley, n=6, Glc beta1->3,4 Glc) → 6 D-Glucose  (cytosol)
   Genes: WP_054559044.1 or WP_054560282.1 or WP_083467629.1

3. Glucan hydrolysis by beta-1,4- and beta-1,3 glucosidase
   249 H2O + Beta-1,3/1,4-glucan (Barley, n=1500, Glc beta1->3,4 Glc) → 250 Beta-1,3/1,4-glucan (Barley, n=6, Glc beta1->3,4 Glc)  (extracellular space)
   Genes: WP_054558753.1

4. Glucan hydrolysis by beta-1,4- and beta-1,3 glucosidase
   309 H2O + Beta-1,3/1,4-glucan (Barley, n=1500, Glc beta1->3,4 Glc) → 180 Beta-1,3/1,4-glucan (Barley, n=4, Glc beta1->3,4 Glc) + 130 Beta-1,3/1,4-glucan (Barley, n=6, Glc beta1->3,4 Glc)  (extracellular space)
   Genes: WP_054558753.1

5. Glucan hydrolysis by beta-1,4- and beta-1,3 glucosidase
   374 H2O + Beta-1,3/1,4-glucan (Barley, n=1500, Glc beta1->3,4 Glc) → 375 Beta-1,3/1,4-glucan (Barley, n=4, Glc beta1->3,4 Glc)  (extracellular space)
   Genes: WP_054558753.1

Subsystem: Glucan Metabolism